CTP biosynthesis via de novo pathway in Aquimarina algicola

Class: Pyrimidine metabolism. Proteins placed by automatic annotation (unreviewed entries).

Sub-pathway: UDP from UMP (UMPK route)
Step 1 of 1: UMP kinase (EC 2.7.4.22). Genes: pyrH (FHK87_12575, A0A504JI10)
  UMP + ATP = UDP + ADP [RHEA:24400]

Sub-pathway: CTP from UDP
Step 2 of 2: CTP synthase (glutamine hydrolyzing) (EC 6.3.4.2). Genes: pyrG (FHK87_17835, A0A504JD44)
  UTP + L-glutamine + ATP + H2O = CTP + L-glutamate + ADP + phosphate + 2 H(+) [RHEA:26426]
  L-glutamine + H2O = L-glutamate + NH4(+) [RHEA:15889]
  UTP + NH4(+) + ATP = CTP + ADP + phosphate + 2 H(+) [RHEA:16597]
